# Valine, leucine and isoleucine biosynthesis - Akkermansia muciniphila
KEGG pathway amu00290
Organism: Akkermansia muciniphila (Prokaryotes > Bacteria > Verrucomicrobiota > Akkermansia)
The steps and any description are KEGG's general ones. This genome's genes are matched to them by orthology.
Class: Metabolism > Amino acid metabolism

## Valine/isoleucine biosynthesis, pyruvate => valine / 2-oxobutanoate => isoleucine (module M00019, complete in this genome)
(1) Pyruvate => (S)-2-Acetolactate. (S)-2-Acetolactate + CO2 <=> 2 Pyruvate (R00226, EC 2.2.1.6). Catalysed by acetolactate synthase I/II/III large subunit: Amuc_1650; acetolactate synthase I/III small subunit: Amuc_0809.
(2) (S)-2-Acetolactate <=> 3-Hydroxy-3-methyl-2-oxobutanoic acid (R05071, EC 1.1.1.86). Catalysed by ketol-acid reductoisomerase: Amuc_1178.
(3) 3-Hydroxy-3-methyl-2-oxobutanoic acid <=> (R)-2,3-Dihydroxy-3-methylbutanoate. (R)-2,3-Dihydroxy-3-methylbutanoate + NADP+ <=> 3-Hydroxy-3-methyl-2-oxobutanoic acid + NADPH + H+ (R04440, EC 1.1.1.86). Catalysed by ketol-acid reductoisomerase: Amuc_1178.
- Alternative to steps 2-3: (S)-2-Acetolactate => (R)-2,3-Dihydroxy-3-methylbutanoate. (R)-2,3-Dihydroxy-3-methylbutanoate + NADP+ <=> (S)-2-Acetolactate + NADPH + H+ (R04439, EC 1.1.1.86). Catalysed by ketol-acid reductoisomerase: Amuc_1178.
(4) (R)-2,3-Dihydroxy-3-methylbutanoate => 3-Methyl-2-oxobutanoic acid. (R)-2,3-Dihydroxy-3-methylbutanoate <=> 3-Methyl-2-oxobutanoic acid + H2O (R04441, EC 4.2.1.9). Catalysed by dihydroxy-acid dehydratase: Amuc_1111.
(5) 3-Methyl-2-oxobutanoic acid => L-Valine. L-Valine + 2-Oxoglutarate <=> 3-Methyl-2-oxobutanoic acid + L-Glutamate (R01214, EC 2.6.1.42). Catalysed by branched-chain amino acid aminotransferase: Amuc_0723.
(6) New starting compound: 2-Oxobutanoate => (S)-2-Aceto-2-hydroxybutanoate. Pyruvate + 2-Oxobutanoate <=> (S)-2-Aceto-2-hydroxybutanoate + CO2 (R08648, EC 2.2.1.6). Catalysed by acetolactate synthase I/II/III large subunit: Amuc_1650; acetolactate synthase I/III small subunit: Amuc_0809.
(7) (S)-2-Aceto-2-hydroxybutanoate <=> (R)-3-Hydroxy-3-methyl-2-oxopentanoate (R05069, EC 1.1.1.86). Catalysed by ketol-acid reductoisomerase: Amuc_1178.
(8) (R)-3-Hydroxy-3-methyl-2-oxopentanoate <=> (R)-2,3-Dihydroxy-3-methylpentanoate. (R)-2,3-Dihydroxy-3-methylpentanoate + NADP+ <=> (R)-3-Hydroxy-3-methyl-2-oxopentanoate + NADPH + H+ (R05068, EC 1.1.1.86). Catalysed by ketol-acid reductoisomerase: Amuc_1178.
(9) (R)-2,3-Dihydroxy-3-methylpentanoate => (S)-3-Methyl-2-oxopentanoic acid. (R)-2,3-Dihydroxy-3-methylpentanoate <=> (S)-3-Methyl-2-oxopentanoic acid + H2O (R05070, EC 4.2.1.9). Catalysed by dihydroxy-acid dehydratase: Amuc_1111.
(10) (S)-3-Methyl-2-oxopentanoic acid => L-Isoleucine. L-Isoleucine + 2-Oxoglutarate <=> (S)-3-Methyl-2-oxopentanoic acid + L-Glutamate (R02199, EC 2.6.1.42). Catalysed by branched-chain amino acid aminotransferase: Amuc_0723.

## Leucine biosynthesis, 2-oxoisovalerate => 2-oxoisocaproate (module M00432, complete in this genome)
(1) 3-Methyl-2-oxobutanoic acid + Acetyl-CoA => alpha-Isopropylmalate. alpha-Isopropylmalate + CoA <=> Acetyl-CoA + 3-Methyl-2-oxobutanoic acid + H2O (R01213, EC 2.3.3.13). Catalysed by 2-isopropylmalate synthase: Amuc_0065, Amuc_2039.
(2) alpha-Isopropylmalate <=> (2R,3S)-3-Isopropylmalate. alpha-Isopropylmalate <=> 2-Isopropylmaleate + H2O (R03968, EC 4.2.1.33). Catalysed by 3-isopropylmalate/(R)-2-methylmalate dehydratase large subunit: Amuc_0666; 3-isopropylmalate/(R)-2-methylmalate dehydratase small subunit: Amuc_0667. Then: (2R,3S)-3-Isopropylmalate <=> 2-Isopropylmaleate + H2O (R04001, EC 4.2.1.33). Catalysed by 3-isopropylmalate/(R)-2-methylmalate dehydratase large subunit: Amuc_0666; 3-isopropylmalate/(R)-2-methylmalate dehydratase small subunit: Amuc_0667.
(3) (2R,3S)-3-Isopropylmalate => 4-Methyl-2-oxopentanoate. (2R,3S)-3-Isopropylmalate + NAD+ <=> (2S)-2-Isopropyl-3-oxosuccinate + NADH + H+ (R04426, EC 1.1.1.85). Catalysed by 3-isopropylmalate dehydrogenase: Amuc_0785. Then: 4-Methyl-2-oxopentanoate + CO2 <=> (2S)-2-Isopropyl-3-oxosuccinate (R01652). Non-enzymatic.

## Isoleucine biosynthesis, pyruvate => 2-oxobutanoate (module M00535, partly present)
(1) Pyruvate => (R)-2-Methylmalate. Reaction R07399. No gene is listed for this step.
(2) (R)-2-Methylmalate => 2-Methylmaleate. (R)-2-Methylmalate <=> 2-Methylmaleate + H2O (R03896, EC 4.2.1.35). Catalysed by 3-isopropylmalate/(R)-2-methylmalate dehydratase large subunit: Amuc_0666; 3-isopropylmalate/(R)-2-methylmalate dehydratase small subunit: Amuc_0667.
(3) 2-Methylmaleate => D-erythro-3-Methylmalate. 2-Methylmaleate + H2O <=> D-erythro-3-Methylmalate (R03898, EC 4.2.1.35). Catalysed by 3-isopropylmalate/(R)-2-methylmalate dehydratase large subunit: Amuc_0666; 3-isopropylmalate/(R)-2-methylmalate dehydratase small subunit: Amuc_0667.
(4) D-erythro-3-Methylmalate => 2-Oxobutanoate. 2-Oxobutanoate + CO2 + NADH + H+ <=> D-erythro-3-Methylmalate + NAD+ (R00994, EC 1.1.1.85). Catalysed by 3-isopropylmalate dehydrogenase: Amuc_0785.

## Further reactions
- L-Threonine => 2-Oxobutanoate. L-Threonine <=> 2-Oxobutanoate + Ammonia (R00996, EC 4.3.1.19). Catalysed by threonine dehydratase: Amuc_0585.
- 3-Methyl-2-oxobutanoic acid <=> L-Valine. L-Valine + Pyruvate <=> 3-Methyl-2-oxobutanoic acid + L-Alanine (R01215, EC 2.6.1.66). Catalysed by valine--pyruvate aminotransferase: Amuc_1487.
- L-Leucine <=> 4-Methyl-2-oxopentanoate. L-Leucine + 2-Oxoglutarate <=> 4-Methyl-2-oxopentanoate + L-Glutamate (R01090, EC 2.6.1.42). Catalysed by branched-chain amino acid aminotransferase: Amuc_0723.

## Modules complete in this genome
- Valine/isoleucine biosynthesis, pyruvate => valine / 2-oxobutanoate => isoleucine (M00019)
- Isoleucine biosynthesis, threonine => 2-oxobutanoate => isoleucine (M00570)
- Leucine biosynthesis, 2-oxoisovalerate => 2-oxoisocaproate (M00432)
